MapMan bin: Protein modification > phosphorylation > TKL protein kinase superfamily > protein kinase (LRR-VII)
Species: Chenopodium quinoa
Database: MapMan bin assignment (PLAZA 5.0)
Identifier: 18.4.1.7
Parent bin: Protein modification > phosphorylation > TKL protein kinase superfamily

Genes assigned to this bin (14):
- LOC110731476 (probable LRR receptor-like serine/threonine-protein kinase IRK)
- AUR62043930
- AUR62024936
- LOC110704454 (probable LRR receptor-like serine/threonine-protein kinase IRK)
- LOC110702561 (probable LRR receptor-like serine/threonine-protein kinase At1g12460)
- AUR62010539
- AUR62043928
- LOC110724712 (probable LRR receptor-like serine/threonine-protein kinase At4g36180)
- LOC110709867 (probable LRR receptor-like serine/threonine-protein kinase At4g36180)
- AUR62031225
- AUR62019157
- LOC110690706 (probable LRR receptor-like serine/threonine-protein kinase IRK)
- LOC110724713 (probable LRR receptor-like serine/threonine-protein kinase At4g36180)
- AUR62027697
